Fatty acid biosynthesis in Sphingomonas chungangi

Class: Lipid metabolism. Proteins placed by automatic annotation (unreviewed entries).

Member: enoyl-[acyl-carrier-protein] reductase (NADH) (EC 1.3.1.9). Genes: fabI (HZF05_01695, A0A838L308)
  a 2,3-saturated acyl-[ACP] + NAD(+) = a (2E)-enoyl-[ACP] + NADH + H(+) [RHEA:10240]
Member: beta-ketoacyl-[acyl-carrier-protein] synthase III (EC 2.3.1.180). Genes: fabH (HZF05_07965, A0A838L4F1)
  malonyl-[ACP] + acetyl-CoA + H(+) = 3-oxobutanoyl-[ACP] + CO2 + CoA [RHEA:12080]
Member: 3-oxoacyl-[acyl-carrier-protein] reductase (EC 1.1.1.100). Genes: fabG (HZF05_04235, A0A838L2K4)
  a (3R)-hydroxyacyl-[ACP] + NADP(+) = a 3-oxoacyl-[ACP] + NADPH + H(+) [RHEA:17397]
Member: beta-ketoacyl-[acyl-carrier-protein] synthase I (EC 2.3.1.41); beta-ketoacyl-[acyl-carrier-protein] synthase II (EC 2.3.1.179). Genes: fabF (HZF05_04220, A0A838L277)
  a fatty acyl-[ACP] + malonyl-[ACP] + H(+) = a 3-oxoacyl-[ACP] + holo-[ACP] + CO2 [RHEA:22836]
  (9Z)-hexadecenoyl-[ACP] + malonyl-[ACP] + H(+) = 3-oxo-(11Z)-octadecenoyl-[ACP] + holo-[ACP] + CO2 [RHEA:55040]
Other members. Genes: acpP (HZF05_04225, A0A838L3N5), accB (HZF05_09150, A0A838L6C9)
